Organism: Coffea canephora
Source: MapMan bin assignment (PLAZA 5.0)

Genes assigned to this bin (1):
- Cc06_g02340

MapMan bin: Photosynthesis > photophosphorylation > photosystem II > assembly > HCF244-OHP assembly factor complex > component OHP1
Identifier: 1.1.1.3.7.2
Parent bin: Photosynthesis > photophosphorylation > photosystem II > assembly > HCF244-OHP assembly factor complex
